Wipf3
Organism: Mus musculus (translated from human by orthology)
Identifier: E9Q2D0

Regulation collected from pathway and interaction resources:
Ar (Androgen receptor) regulates transcription of Wipf3 [HTRIdb; PMID 20610535]
Binding partners, no direction known: Wasl [HINT, IntAct; PMID 33961781, 35271311, 23414517]